Tyrosine, Tryptophan, and Phenylalanine Metabolism in Gordonia hydrophobica NBRC 16057
Subsystem of EMBL GEMs Gordonia hydrophobica NBRC 16057, a genome-scale metabolic model of Gordonia hydrophobica NBRC 16057. It holds 20 reactions and 20 genes.
The model file names no subsystems; reactions are grouped by the subsystem or pathway that their identifiers have in BiGG, VMH, KEGG or MetaCyc, so a group may be only a fragment of its pathway.

1. 3-deoxy-D-arabino-heptulosonate 7-phosphate synthetase, EC 2.5.1.54
   D-Erythrose 4-phosphate + H2O + Phosphoenolpyruvate => 2-Dehydro-3-deoxy-D-arabino-heptonate 7-phosphate + Phosphate  (cytosol)
   Genes: WP_066162784.1 or WP_066166432.1

2. 3-dehydroquinate synthase, EC 4.2.3.4
   2-Dehydro-3-deoxy-D-arabino-heptonate 7-phosphate => 3-Dehydroquinate + Phosphate  (cytosol)
   Genes: WP_066167466.1

3. 3-dehydroquinate dehydratase, irreversible, EC 4.2.1.10
   3-Dehydroquinate => 3-Dehydroshikimate + H2O  (cytosol)
   Genes: WP_066170707.1

4. Shikimate dehydrogenase, EC 1.1.1.282
   3-Dehydroshikimate + H+ + NADPH <=> NADP+ + Shikimate  (cytosol)
   Genes: WP_066165636.1 or WP_084247448.1

5. Shikimate kinase, EC 2.7.1.71
   ATP + Shikimate => ADP + H+ + Shikimate 5-phosphate  (cytosol)
   Genes: WP_084247468.1

6. 3-phosphoshikimate 1-carboxyvinyltransferase, EC 2.5.1.19
   Phosphoenolpyruvate + Shikimate 5-phosphate <=> 5-O-(1-Carboxyvinyl)-3-phosphoshikimate + Phosphate  (cytosol)
   Genes: WP_066161560.1

7. Chorismate synthase, EC 4.2.3.5
   5-O-(1-Carboxyvinyl)-3-phosphoshikimate => Chorismate + Phosphate  (cytosol)
   Genes: WP_066168174.1

8. Anthranilate synthase, EC 4.1.3.27
   Chorismate + L-Glutamine => Anthranilate + L-Glutamate + H+ + Pyruvate  (cytosol)
   Genes: WP_066162998.1

9. Anthranilate phosphoribosyltransferase, EC 2.4.2.18
   Anthranilate + 5-Phospho-alpha-D-ribose 1-diphosphate => Diphosphate + N-(5-Phospho-D-ribosyl)anthranilate  (cytosol)
   Genes: WP_066162741.1

10. Phosphoribosylanthranilate isomerase (irreversible), EC 5.3.1.24
   N-(5-Phospho-D-ribosyl)anthranilate => 1-(2-Carboxyphenylamino)-1-deoxy-D-ribulose 5-phosphate  (cytosol)
   Genes: WP_066162982.1 or WP_066171132.1

11. Indole-3-glycerol-phosphate synthase, EC 4.1.1.48
   1-(2-Carboxyphenylamino)-1-deoxy-D-ribulose 5-phosphate + H+ => C'-(3-Indolyl)-glycerol 3-phosphate + CO2 + H2O  (cytosol)
   Genes: WP_066163019.1

12. Tryptophan synthase (indoleglycerol phosphate), EC 4.2.1.20
   C'-(3-Indolyl)-glycerol 3-phosphate + L-Serine => Glyceraldehyde 3-phosphate + H2O + L-Tryptophan  (cytosol)
   Genes: WP_066163022.1 and WP_066163025.1

13. Tryptophan synthase (indoleglycerol phosphate), EC 4.2.1.20
   C'-(3-Indolyl)-glycerol 3-phosphate => Glyceraldehyde 3-phosphate + Indole  (cytosol)
   Genes: WP_066163022.1 and WP_066163025.1

14. Tryptophan synthase (indole), EC 4.2.1.20
   Indole + L-Serine => H2O + L-Tryptophan  (cytosol)
   Genes: WP_066170027.1 or (WP_066163022.1 and WP_066163025.1)

15. Phenylalanine transaminase, EC 2.6.1.9
   2-Oxoglutarate + L-Phenylalanine <=> L-Glutamate + Phenylpyruvate  (cytosol)
   Genes: WP_066166813.1

16. Tyrosine transaminase, EC 2.6.1.1, 2.6.1.5, 2.6.1.57
   2-Oxoglutarate + L-Tyrosine <=> 3-(4-Hydroxyphenyl)pyruvate + L-Glutamate  (cytosol)
   Genes: WP_066166813.1

17. Indolepyruvate ferredoxin oxidoreductase (phenylpyvurate)
   CoA + Phenylpyruvate + Ferredoxin (oxidized form 4:2) <=> CO2 + H+ + Phenylacetyl-CoA + Ferredoxin (reduced form 4:2)  (cytosol)

18. Chorismate mutase, EC 5.4.99.5
   Chorismate => Prephenate  (cytosol)

19. Prephenate dehydrogenase, EC 1.3.1.12
   NAD+ + Prephenate => 3-(4-Hydroxyphenyl)pyruvate + CO2 + NADH  (cytosol)
   Genes: WP_066171457.1

20. Prephenate dehydratase, EC 4.2.1.91
   H+ + Prephenate => CO2 + H2O + Phenylpyruvate  (cytosol)
   Genes: WP_066170803.1

Genes: WP_066162741.1, WP_066162998.1, WP_066168174.1, WP_066162784.1, WP_066166432.1, WP_066167466.1, WP_066170707.1, WP_066163019.1, WP_066166813.1, WP_066171457.1, WP_066170803.1, WP_066162982.1, WP_066171132.1, WP_066161560.1, WP_066165636.1, WP_084247448.1, WP_084247468.1, WP_066163022.1, WP_066163025.1, WP_066170027.1